HDG11 targets
Arabidopsis thaliana, PlantRegMap

Transcription factor gene: AT1G73360
Family: HD-ZIP
Product: homeodomain GLABROUS 11
Method: promoter motif matches that lie in conserved elements or pass the FunTFBS conservation filter

Targets with a functional binding site (FunTFBS) (7):
AT1G11850, AT2G02780, AT2G41090, AT3G61947, CRK18, GSK1, PROPEP6

Targets with a motif in a conserved element (47):
AT1G72350, CBSX4, AT5G52840, AT3G15520, MAPKKK21, RGF6, TMM, AT2G46535, RSR4, AT1G79150, AT5G18590, AT1G68600, AT4G18970, MCT1, AT1G76620, ABCG11, AT1G16270, AT3G04050, AT1G71710, AT3G55420, GAUT2, LTPG1, MYR1, AT4G31060, CIP1,
AT5G13400, AT1G15280, AT3G18900, MAPKKK20, AT1G65560, AT1G15270, GPAT3, MYR2, AT5G16240, AT3G09870, AT2G33509, AT3G03770, AT1G51120, AT5G17670, AT5G45670, MAPKKK19, psbM, CYCP4;1, AT1G17310, AT3G13000, CR4, LPR1
